# Two-component system - Trinickia caryophylli
KEGG pathway tcar02020
Organism: Trinickia caryophylli (Prokaryotes > Bacteria > Betaproteobacteria > Trinickia)
Genes are placed on KEGG's reference pathway by orthology. The organism may not use every step.
Class: Environmental Information Processing > Signal transduction

## Interactions and regulation (reference wiring, genes placed by orthology)
  Key: -> activation, -| inhibition, => induced expression, =| repressed expression, --- binding, -+- dissociation, ..> indirect effect, -/- lost interaction, ... state change.
  Orthophosphate is linked to phoR (relation type not given)
  phoR -> phoB/U0034_27835 [phoB] (phosphorylation)
  U0034_25715 [narL] => U0034_11355 [narG]; narH; narJ; narI
  Potassium cation is linked to U0034_01215 [envZ] group (U0034_01215 [envZ], U0034_07775 [envZ], U0034_14690 [envZ], U0034_18795 [envZ]) (relation type not given)
  U0034_01215 [envZ] group -> ompR group (ompR, U0034_07745 [ompR], U0034_07770 [ompR], U0034_14685 [ompR], U0034_18790 [ompR], U0034_20435 [ompR]) (phosphorylation)
  D-Glucose is linked to U0034_27990 [rcsC]/U0034_08455 [rcsC] (relation type not given)
  Copper is linked to U0034_12300 [cusS]/U0034_14760 [cusS]/U0034_19660 [cusS] (relation type not given)
  U0034_12300 [cusS]/U0034_14760 [cusS]/U0034_19660 [cusS] -> irlR/U0034_12295 [cusR]/U0034_19655 [cusR] (phosphorylation)
  irlR/U0034_12295 [cusR]/U0034_19655 [cusR] => U0034_12250 [cusB]; U0034_12245 [cusA]
  U0034_20430 [baeS] -> U0034_20425 [baeR] (phosphorylation)
  U0034_20425 [baeR] =| U0034_16655 [mdtA]/U0034_18800 [mdtA]; U0034_16650 [mdtB]/U0034_18805 [mdtB]; U0034_16645 [mdtC]/U0034_18810 [mdtC]
  L-Noradrenaline/L-Adrenaline -> U0034_21840 [qseC]
  U0034_21840 [qseC] -> U0034_21835 [qseB] (phosphorylation)
  U0034_21835 [qseB] => U0034_09310 [fliC]; U0034_09175 [fliA]; motA; flhD/U0034_01365 [flhD]; flhC
  Potassium cation -> U0034_15275 [kdpD]
  U0034_15275 [kdpD] -> kdpE (phosphorylation)
  kdpE => kdpA; kdpB; kdpC
  U0034_03090 [tctE]/U0034_07295 [tctE] -> U0034_07290 [tctD]/U0034_03085 [tctD] (phosphorylation)
  U0034_01775 [glnD] -> U0034_14655 [glnB]
  U0034_14655 [glnB] -> glnL
  glnL -> ntrC (phosphorylation)
  ntrC => glnA/U0034_17620 [glnA]/U0034_22665 [glnA]
  Nitrogen is linked to glnL and U0034_10600 [ntrY] (relation type not given)
  U0034_10600 [ntrY] -> esaR (phosphorylation)
  esaR => nifA
  Succinate/(S)-Malate/L-Aspartate is linked to U0034_29015 [dctB]/U0034_11755 [dctB] (relation type not given)
  U0034_29015 [dctB]/U0034_11755 [dctB] -> U0034_29010 [dctD]/U0034_11760 [dctD] (phosphorylation)
  U0034_29010 [dctD]/U0034_11760 [dctD] => dctA group (dctA, U0034_23695 [dctA], U0034_26285 [dctA], U0034_11750 [dctA], U0034_19925 [dctA])
  U0034_12165 [rpoN]/U0034_14740 [rpoN] => U0034_13090 [pilA]
  L-Noradrenaline/L-Adrenaline is linked to U0034_21840 [qseC] (relation type not given)
  the complex of cheA group (cheA, U0034_16100 [cheA], U0034_17140 [cheA], U0034_23225 [cheA]) + U0034_28605 [aer] group (U0034_28605 [aer], U0034_01160 [aer], U0034_14945 [aer], U0034_23740 [tsr], U0034_26680 [tsr], U0034_01285 [tsr], U0034_09235 [tsr], U0034_09360 [tsr], U0034_21700 [tsr], U0034_08445 [mcp], U0034_17650 [mcp], U0034_26540 [mcp], U0034_28045 [mcp], U0034_28375 [mcp], U0034_01290 [mcp], U0034_02900 [mcp], U0034_03005 [mcp], U0034_05145 [mcp], U0034_09830 [mcp], U0034_10210 [mcp], U0034_11370 [mcp], U0034_17125 [mcp], U0034_17150 [mcp], U0034_17270 [mcp], U0034_18095 [mcp], U0034_18580 [mcp], U0034_23205 [mcp], U0034_23240 [mcp]) + U0034_09240 [cheW]/U0034_17145 [cheW]/U0034_23210 [cheW] -> cheY group (cheY, U0034_09250 [cheY], U0034_16120 [cheY], U0034_17130 [cheY], U0034_23235 [cheY]); U0034_09220 [cheB]/U0034_17155 [cheB]/U0034_23215 [cheB]; U0034_28265 [cheV] (phosphorylation)
  U0034_09220 [cheB]/U0034_17155 [cheB]/U0034_23215 [cheB] -| U0034_28605 [aer] group (demethylation)
  U0034_09230 [cheR]/U0034_23220 [cheR] -> U0034_28605 [aer] group (methylation)
  U0034_13225 [ssrB] => U0034_13225 [ssrB]
  U0034_12165 [rpoN]/U0034_14740 [rpoN] => U0034_26080 [aauS]
  U0034_26080 [aauS] -> U0034_26085 [aauR] (phosphorylation)
  U0034_26085 [aauR] => U0034_02255 [gltL]/U0034_06455 [gltL]; gltK; U0034_06465 [gltJ]; U0034_23775 [gltI]/U0034_06470 [gltI]
  L-Glutamate is linked to U0034_26080 [aauS] (relation type not given)
  U0034_10750 [regB] -> U0034_10755 [regA] (phosphorylation)
  U0034_10755 [regA] => U0034_08840 [CYC]; nifA; petA; U0034_07520 [CYTB]; U0034_07515 [CYC1]; U0034_19825 [ccoN]; U0034_19820 [ccoO]; U0034_14215 [cydA]/U0034_18005 [cydA]; cydB/U0034_14210 [cydB]
  flgM -| U0034_09175 [fliA]

## Genes
  phoR (U0034_03915): phosphate regulon sensor histidine kinase PhoR [K07636; EC 2.7.13.3]
  U0034_27835: response regulator transcription factor [K07657]
  phoB (U0034_03920): phosphate regulon transcriptional regulator PhoB [K07657]
  pstS (U0034_03945): phosphate ABC transporter substrate-binding protein PstS [K02040]
  U0034_01215: ATP-binding protein [K07638; EC 2.7.13.3]
  U0034_07775: ATP-binding protein [K07638; EC 2.7.13.3]
  U0034_14690: ATP-binding protein [K07638; EC 2.7.13.3]
  U0034_18795: ATP-binding protein [K07638; EC 2.7.13.3]
  ompR (U0034_01210): two-component system response regulator OmpR [K07659]
  U0034_07745: response regulator [K07659]
  U0034_07770: response regulator [K07659]
  U0034_14685: response regulator [K07659]
  U0034_18790: response regulator [K07659]
  U0034_20435: response regulator transcription factor [K07659]
  U0034_13380: DegQ family serine endoprotease [K04771; EC 3.4.21.107]
  U0034_15945: DegQ family serine endoprotease [K04771; EC 3.4.21.107]
  U0034_18575: trypsin-like peptidase domain-containing protein [K04771; EC 3.4.21.107]
  U0034_20430: ATP-binding protein [K07642; EC 2.7.13.3]
  U0034_20425: response regulator [K07664]
  U0034_16655: MdtA/MuxA family multidrug efflux RND transporter periplasmic adaptor subunit [K07799]
  U0034_18800: efflux RND transporter periplasmic adaptor subunit [K07799]
  U0034_16650: MdtB/MuxB family multidrug efflux RND transporter permease subunit [K07788]
  U0034_18805: efflux RND transporter permease subunit [K07788]
  U0034_16645: efflux RND transporter permease subunit [K07789]
  U0034_18810: efflux RND transporter permease subunit [K07789]
  U0034_12300: heavy metal sensor histidine kinase [K07644; EC 2.7.13.3]
  U0034_14760: heavy metal sensor histidine kinase [K07644; EC 2.7.13.3]
  U0034_19660: heavy metal sensor histidine kinase [K07644; EC 2.7.13.3]
  U0034_12295: heavy metal response regulator transcription factor [K07665]
  irlR (U0034_14765): heavy metal response regulator transcription factor IrlR [K07665]
  U0034_19655: heavy metal response regulator transcription factor [K07665]
  U0034_12250: efflux RND transporter periplasmic adaptor subunit [K07798]
  U0034_12245: efflux RND transporter permease subunit [K07787]
  U0034_21840: ATP-binding protein [K07645; EC 2.7.13.3]
  U0034_21835: response regulator transcription factor [K07666]
  U0034_01365: flagellar transcriptional regulator FlhD [K02403]
  flhD (U0034_09270): flagellar transcriptional regulator FlhD [K02403]
  flhD (U0034_09395): flagellar transcriptional regulator FlhD [K02403]
  flhD (U0034_22945): flagellar transcriptional regulator FlhD [K02403]
  flhC (U0034_09265): flagellar transcriptional regulator FlhC [K02402]
  flhC (U0034_09400): flagellar transcriptional regulator FlhC [K02402]
  flhC (U0034_22950): flagellar transcriptional regulator FlhC [K02402]
  U0034_09310: flagellin domain-containing protein [K02406]
  U0034_09175: RNA polymerase sigma factor FliA [K02405]
  motA (U0034_09260): flagellar motor stator protein MotA [K02556]
  motA (U0034_09355): flagellar motor stator protein MotA [K02556]
  U0034_15275: DUF4118 domain-containing protein [K07646; EC 2.7.13.3]
  kdpE (U0034_15280): two-component system response regulator KdpE [K07667]
  kdpA (U0034_17910): potassium-transporting ATPase subunit KdpA [K01546]
  kdpB (U0034_17915): potassium-transporting ATPase subunit KdpB [K01547; EC 7.2.2.6]
  kdpC (U0034_17920): potassium-transporting ATPase subunit KdpC [K01548]
  U0034_03090: sensor histidine kinase N-terminal domain-containing protein [K07649; EC 2.7.13.3]
  U0034_07295: sensor histidine kinase [K07649; EC 2.7.13.3]
  U0034_07290: response regulator transcription factor [K07774]
  U0034_03085: response regulator [K07774]
  U0034_11995: COX15/CtaA family protein [K02259; EC 1.17.99.9]
  U0034_10420: glycoside hydrolase family 68 protein [K00692; EC 2.4.1.10]
  dnaA (U0034_09760): chromosomal replication initiator protein DnaA [K02313]
  U0034_07335: AMP-binding protein [K03367; EC 6.1.1.13]
  U0034_07340: acyl carrier protein [K14188; EC 6.1.1.13]
  mprF (U0034_24280): bifunctional lysylphosphatidylglycerol flippase/synthetase MprF [K14205; EC 2.3.2.3]
  ddpX (U0034_19900): D-alanyl-D-alanine dipeptidase [K08641; EC 3.4.13.22]
  U0034_26850: aldolase/citrate lyase family protein [K01644; EC 4.1.3.34]
  U0034_17520: triphosphoribosyl-dephospho-CoA synthase [K05966; EC 2.4.2.52]
  U0034_19600: malic enzyme-like NAD(P)-binding protein [K00027; EC 1.1.1.38]
  U0034_25715: response regulator transcription factor [K07684]
  U0034_11355: nitrate reductase subunit alpha [K00370; EC 1.7.5.1, 1.7.99.-]
  narH (U0034_11350): nitrate reductase subunit beta [K00371; EC 1.7.5.1, 1.7.99.-]
  narI (U0034_11340): respiratory nitrate reductase subunit gamma [K00374; EC 1.7.5.1, 1.7.99.-]
  narJ (U0034_11345): nitrate reductase molybdenum cofactor assembly chaperone [K00373]
  U0034_08750: HAMP domain-containing protein [K07675; EC 2.7.13.3]
  U0034_21030: PAS domain-containing protein [K07675; EC 2.7.13.3]
  U0034_22015: response regulator [K07675; EC 2.7.13.3]
  U0034_27990: ATP-binding protein [K07677; EC 2.7.13.3]
  U0034_08455: ATP-binding protein [K07677; EC 2.7.13.3]
  U0034_27995: response regulator transcription factor [K07687]
  U0034_00460: response regulator transcription factor [K07687]
  U0034_08380: response regulator [K07687]
  U0034_09610: response regulator transcription factor [K07687]
  U0034_16910: response regulator transcription factor [K07687]
  U0034_17025: response regulator [K07687]
  U0034_08755: response regulator transcription factor [K07689]
  U0034_17370: response regulator transcription factor [K07689]
  U0034_17030: ATP-binding protein [K07679; EC 2.7.13.3]
  U0034_19100: fatty acid desaturase [K10255; EC 1.14.19.23, 1.14.19.45]
  U0034_23185: fatty acid desaturase [K10255; EC 1.14.19.23, 1.14.19.45]
  U0034_13475: Flp family type IVb pilin [K02651]
  U0034_18295: Flp family type IVb pilin [K02651]
  U0034_22350: Flp family type IVb pilin [K02651]
  U0034_22355: Flp family type IVb pilin [K02651]
  U0034_22360: Flp family type IVb pilin [K02651]
  cpaB (U0034_13465): Flp pilus assembly protein CpaB [K02279]
  cpaB (U0034_18310): Flp pilus assembly protein CpaB [K02279]
  cpaB (U0034_22375): Flp pilus assembly protein CpaB [K02279]
  U0034_13460: type II and III secretion system protein family protein [K02280]
  U0034_18315: type II and III secretion system protein family protein [K02280]
  U0034_22380: pilus assembly protein N-terminal domain-containing protein [K02280]
  U0034_13450: AAA family ATPase [K02282]
  U0034_18320: fimbrial protein [K02282]
  U0034_22405: AAA family ATPase [K02282]
  U0034_13445: CpaF family protein [K02283; EC 7.4.2.8]
  U0034_18325: CpaF family protein [K02283; EC 7.4.2.8]
  U0034_22410: CpaF family protein [K02283; EC 7.4.2.8]
  U0034_13440: type II secretion system F family protein [K12510]
  U0034_18330: type II secretion system F family protein [K12510]
  U0034_22415: type II secretion system F family protein [K12510]
  U0034_13435: type II secretion system F family protein [K12511]
  U0034_18335: type II secretion system F family protein [K12511]
  U0034_22420: type II secretion system F family protein [K12511]
  U0034_18340: pilus assembly protein [K27079]
  U0034_18350: TadG family pilus assembly protein [K27080]
  U0034_01775: [protein-PII] uridylyltransferase [K00990; EC 2.7.7.59]
  U0034_14655: P-II family nitrogen regulator [K04751]
  glnL (U0034_03015): nitrogen regulation protein NR(II) [K07708; EC 2.7.13.3]
  ntrC (U0034_03010): nitrogen regulation protein NR(I) [K07712]
  glnA (U0034_03020): type I glutamate--ammonia ligase [K01915; EC 6.3.1.2]
  U0034_17620: glutamine synthetase family protein [K01915; EC 6.3.1.2]
  U0034_22665: glutamine synthetase family protein [K01915; EC 6.3.1.2]
  U0034_10600: PAS domain-containing sensor histidine kinase [K13598; EC 2.7.13.3]
  esaR (U0034_10605): response regulator transcription factor EsaR [K13599]
  nifA (U0034_27435): nif-specific transcriptional activator NifA [K02584]
  U0034_18045: TIGR00366 family protein [K02106]
  U0034_00135: acetyl-CoA C-acetyltransferase [K00626; EC 2.3.1.9]
  bktB (U0034_00160): beta-ketothiolase BktB [K00626; EC 2.3.1.9]
  U0034_11545: acetyl-CoA C-acetyltransferase [K00626; EC 2.3.1.9]
  U0034_19050: acetyl-CoA C-acyltransferase [K00626; EC 2.3.1.9]
  U0034_20015: acetyl-CoA C-acetyltransferase [K00626; EC 2.3.1.9]
  U0034_29015: ATP-binding protein [K10125; EC 2.7.13.3]
  U0034_11755: ATP-binding protein [K10125; EC 2.7.13.3]
  U0034_29010: sigma-54 dependent transcriptional regulator [K10126]
  U0034_11760: sigma-54 dependent transcriptional regulator [K10126]
  U0034_23695: C4-dicarboxylate transporter DctA [K11103]
  dctA (U0034_24255): C4-dicarboxylate transporter DctA [K11103]
  U0034_26285: dicarboxylate/amino acid:cation symporter [K11103]
  U0034_11750: dicarboxylate/amino acid:cation symporter [K11103]
  U0034_19925: dicarboxylate/amino acid:cation symporter [K11103]
  U0034_12165: RNA polymerase factor sigma-54 [K03092]
  U0034_14740: RNA polymerase factor sigma-54 [K03092]
  U0034_13090: pilin [K02650]
  U0034_09230: CheR family methyltransferase [K00575; EC 2.1.1.80]
  U0034_23220: protein-glutamate O-methyltransferase CheR [K00575; EC 2.1.1.80]
  U0034_26540: methyl-accepting chemotaxis protein [K03406]
  U0034_28045: methyl-accepting chemotaxis protein [K03406]
  U0034_28375: methyl-accepting chemotaxis protein [K03406]
  U0034_01290: methyl-accepting chemotaxis protein [K03406]
  U0034_02900: methyl-accepting chemotaxis protein [K03406]
  U0034_03005: methyl-accepting chemotaxis protein [K03406]
  U0034_05145: methyl-accepting chemotaxis protein [K03406]
  U0034_09830: methyl-accepting chemotaxis protein [K03406]
  U0034_10210: methyl-accepting chemotaxis protein [K03406]
  U0034_11370: methyl-accepting chemotaxis protein [K03406]
  U0034_17125: methyl-accepting chemotaxis protein [K03406]
  U0034_17150: methyl-accepting chemotaxis protein [K03406]
  U0034_17270: methyl-accepting chemotaxis protein [K03406]
  U0034_18095: Cache 3/Cache 2 fusion domain-containing protein [K03406]
  U0034_18580: methyl-accepting chemotaxis protein [K03406]
  U0034_23205: methyl-accepting chemotaxis protein [K03406]
  U0034_23240: methyl-accepting chemotaxis protein [K03406]
  U0034_23740: methyl-accepting chemotaxis protein [K05874]
  U0034_26680: methyl-accepting chemotaxis protein [K05874]
  U0034_01285: methyl-accepting chemotaxis protein [K05874]
  U0034_09235: methyl-accepting chemotaxis protein [K05874]
  U0034_09360: methyl-accepting chemotaxis protein [K05874]
  U0034_21700: methyl-accepting chemotaxis protein [K05874]
  U0034_08445: methyl-accepting chemotaxis protein [K03406, K05875]
  U0034_17650: methyl-accepting chemotaxis protein [K03406, K05877]
  U0034_28605: methyl-accepting chemotaxis protein [K03776]
  U0034_01160: methyl-accepting chemotaxis protein [K03776]
  U0034_14945: methyl-accepting chemotaxis protein [K03776]
  U0034_09240: chemotaxis protein CheW [K03408]
  U0034_17145: chemotaxis protein CheW [K03408]
  U0034_23210: chemotaxis protein CheW [K03408]
  cheA (U0034_09245): chemotaxis protein CheA [K03407; EC 2.7.13.3]
  U0034_16100: HAMP domain-containing protein [K03407; EC 2.7.13.3]
  U0034_17140: chemotaxis protein CheA [K03407; EC 2.7.13.3]
  U0034_23225: chemotaxis protein CheA [K03407; EC 2.7.13.3]
  cheY (U0034_09215): chemotaxis response regulator CheY [K03413]
  U0034_09250: response regulator [K03413]
  U0034_16120: response regulator [K03413]
  U0034_17130: response regulator [K03413]
  U0034_23235: response regulator [K03413]
  U0034_09220: chemotaxis response regulator protein-glutamate methylesterase [K03412; EC 3.1.1.61, 3.5.1.44]
  U0034_17155: chemotaxis response regulator protein-glutamate methylesterase [K03412; EC 3.1.1.61, 3.5.1.44]
  U0034_23215: chemotaxis response regulator protein-glutamate methylesterase [K03412; EC 3.1.1.61, 3.5.1.44]
  U0034_28265: chemotaxis protein [K03415]
  U0034_13225: two component system response regulator [K14979]
  U0034_26080: ATP-binding protein [K17060; EC 2.7.13.3]
  U0034_26085: sigma-54 dependent transcriptional regulator [K17061]
  U0034_02255: amino acid ABC transporter ATP-binding protein [K10004; EC 7.4.2.1]
  U0034_06455: amino acid ABC transporter ATP-binding protein [K10004; EC 7.4.2.1]
  gltK (U0034_06460): glutamate/aspartate ABC transporter permease GltK [K10002]
  U0034_06465: amino acid ABC transporter permease [K10003]
  U0034_23775: transporter substrate-binding domain-containing protein [K10001]
  U0034_06470: glutamate/aspartate ABC transporter substrate-binding protein [K10001]
  U0034_21160: Crp/Fnr family transcriptional regulator [K10914]
  U0034_29160: glutaminase [K01425; EC 3.5.1.2]
  U0034_10750: ATP-binding protein [K15011; EC 2.7.13.3]
  U0034_10755: response regulator transcription factor [K15012]
  petA (U0034_07525): ubiquinol-cytochrome c reductase iron-sulfur subunit [K00411; EC 7.1.1.8]
  U0034_07520: cytochrome bc complex cytochrome b subunit [K00412]
  U0034_07515: cytochrome c1 [K00413]
  U0034_08840: cytochrome C [K08738]
  U0034_19825: cbb3-type cytochrome c oxidase subunit I [K00404; EC 7.1.1.9]
  U0034_19820: cbb3-type cytochrome c oxidase subunit II [K00405]
  U0034_14215: cytochrome ubiquinol oxidase subunit I [K00425; EC 7.1.1.7]
  U0034_18005: cytochrome ubiquinol oxidase subunit I [K00425; EC 7.1.1.7]
  U0034_14210: cytochrome d ubiquinol oxidase subunit II [K00426; EC 7.1.1.7]
  cydB (U0034_18000): cytochrome d ubiquinol oxidase subunit II [K00426; EC 7.1.1.7]
  U0034_06120: TolC family protein [K12340]
  U0034_14200: TolC family protein [K12340]
  U0034_21860: TolC family protein [K12340]
  U0034_26490: polysaccharide biosynthesis/export family protein [K01991]
  U0034_05390: polysaccharide biosynthesis/export family protein [K01991]
  U0034_02815: low molecular weight protein-tyrosine-phosphatase [K25307; EC 3.1.3.48]
  U0034_26495: polysaccharide biosynthesis tyrosine autokinase [K16692; EC 2.7.10.3]
  U0034_05385: polysaccharide biosynthesis tyrosine autokinase [K16692; EC 2.7.10.3]
  wecB (U0034_07375): UDP-N-acetylglucosamine 2-epimerase (non-hydrolyzing) [K01791; EC 5.1.3.14]
  wecB (U0034_22310): UDP-N-acetylglucosamine 2-epimerase (non-hydrolyzing) [K01791; EC 5.1.3.14]
  U0034_28795: glycoside hydrolase family 5 protein [K01179; EC 3.2.1.4]
  U0034_22105: acyl-homoserine-lactone synthase [K13061; EC 2.3.1.184]
  U0034_22095: autoinducer binding domain-containing protein [K19666]
  U0034_05120: sigma-70 family RNA polymerase sigma factor [K23514]
  U0034_05125: FecR domain-containing protein [K07165]
  flgM (U0034_09125): flagellar biosynthesis anti-sigma factor FlgM [K02398]
